Valine, leucine and isoleucine degradation - Eubacterium ventriosum
KEGG pathway evn00280
Organism: Eubacterium ventriosum (Prokaryotes > Bacteria > Clostridia > Eubacterium)
Projected from a reference pathway through KEGG orthologs, so not all of it need apply to this organism.
Class: Metabolism > Amino acid metabolism

## Reactions
  L-Leucine <=> 4-Methyl-2-oxopentanoate. L-Leucine + 2-Oxoglutarate <=> 4-Methyl-2-oxopentanoate + L-Glutamate (R01090, EC 2.6.1.42). Catalysed by branched-chain amino acid aminotransferase: NQ558_06875.
  4-Methyl-2-oxopentanoate => 3-Methylbutanoyl-CoA. 4-Methyl-2-oxopentanoate + CoA + 2 Oxidized ferredoxin <=> 3-Methylbutanoyl-CoA + CO2 + 2 Reduced ferredoxin + H+ (R08566, EC 1.2.7.7). Catalysed by 2-oxoisovalerate ferredoxin oxidoreductase delta subunit: NQ558_06000.
  (S)-2-Methylbutanoyl-CoA => 2-Methylbut-2-enoyl-CoA. (S)-2-Methylbutanoyl-CoA + Acceptor <=> 2-Methylbut-2-enoyl-CoA + Reduced acceptor (R03172, EC 1.3.8.1). Catalysed by butyryl-CoA dehydrogenase: NQ558_06900.
  Acetyl-CoA <=> Acetoacetyl-CoA. 2 Acetyl-CoA <=> CoA + Acetoacetyl-CoA (R00238, EC 2.3.1.9). Catalysed by acetyl-CoA C-acetyltransferase: NQ558_06885.
  2-Methylpropanoyl-CoA => 2-Methylprop-2-enoyl-CoA. 2-Methylpropanoyl-CoA + Acceptor <=> 2-Methylprop-2-enoyl-CoA + Reduced acceptor (R02661, EC 1.3.8.1). Catalysed by butyryl-CoA dehydrogenase: NQ558_06900.
  L-Valine <=> 3-Methyl-2-oxobutanoic acid. L-Valine + 2-Oxoglutarate <=> 3-Methyl-2-oxobutanoic acid + L-Glutamate (R01214, EC 2.6.1.42). Catalysed by branched-chain amino acid aminotransferase: NQ558_06875.
  3-Methyl-2-oxobutanoic acid => 2-Methylpropanoyl-CoA. 3-Methyl-2-oxobutanoic acid + CoA + 2 Oxidized ferredoxin <=> 2-Methylpropanoyl-CoA + CO2 + 2 Reduced ferredoxin + H+ (R07160, EC 1.2.7.7). Catalysed by 2-oxoisovalerate ferredoxin oxidoreductase delta subunit: NQ558_06000.
  (S)-3-Methyl-2-oxopentanoic acid => (S)-2-Methylbutanoyl-CoA. (S)-3-Methyl-2-oxopentanoic acid + CoA + 2 Oxidized ferredoxin <=> (S)-2-Methylbutanoyl-CoA + CO2 + 2 Reduced ferredoxin + H+ (R08567, EC 1.2.7.7). Catalysed by 2-oxoisovalerate ferredoxin oxidoreductase delta subunit: NQ558_06000.
  L-Isoleucine <=> (S)-3-Methyl-2-oxopentanoic acid. L-Isoleucine + 2-Oxoglutarate <=> (S)-3-Methyl-2-oxopentanoic acid + L-Glutamate (R02199, EC 2.6.1.42). Catalysed by branched-chain amino acid aminotransferase: NQ558_06875.
